Valine, leucine and isoleucine degradation - Corynebacterium efficiens
KEGG pathway cef00280
Organism: Corynebacterium efficiens (Prokaryotes > Bacteria > Actinomycetota > Corynebacterium)
Genes are placed on KEGG's reference pathway by orthology. The organism may not use every step.
Class: Metabolism > Amino acid metabolism

## Propanoyl-CoA metabolism, propanoyl-CoA => succinyl-CoA (module M00741, complete in this genome)
Step 1: Propanoyl-CoA => (S)-Methylmalonyl-CoA. ATP + Propanoyl-CoA + HCO3- <=> ADP + Orthophosphate + (S)-Methylmalonyl-CoA (R01859, EC 6.4.1.3). Catalysed by acetyl-CoA/propionyl-CoA/long-chain acyl-CoA carboxylase, biotin carboxylase, biotin carboxyl carrier protein: accBC (CE0719); propionyl-CoA/long-chain acyl-CoA carboxylase carboxyl transferase subunit: dtsR2 (CE0737), dtsR (CE0738); acyl-CoA carboxylase epsilon subunit: CE0736.
Step 2: (S)-Methylmalonyl-CoA <=> (R)-Methylmalonyl-CoA. (R)-Methylmalonyl-CoA <=> (S)-Methylmalonyl-CoA (R02765, EC 5.1.99.1). Catalysed by methylmalonyl-CoA/ethylmalonyl-CoA epimerase: CE1320.
Step 3: (R)-Methylmalonyl-CoA <=> Succinyl-CoA (R00833, EC 5.4.99.2). Catalysed by methylmalonyl-CoA mutase: CE1650, CE1651.

## Further reactions
  L-Leucine <=> 4-Methyl-2-oxopentanoate. L-Leucine + 2-Oxoglutarate <=> 4-Methyl-2-oxopentanoate + L-Glutamate (R01090, EC 2.6.1.42). Catalysed by branched-chain amino acid aminotransferase: ilvE (CE2095).
  Enzyme N6-(dihydrolipoyl)lysine => Enzyme N6-(lipoyl)lysine. Enzyme N6-(dihydrolipoyl)lysine + NAD+ <=> Enzyme N6-(lipoyl)lysine + NADH + H+ (R07618, EC 1.8.1.4). Catalysed by dihydrolipoyl dehydrogenase: lpd (CE0383).
  Acetyl-CoA <=> Acetoacetyl-CoA. 2 Acetyl-CoA <=> CoA + Acetoacetyl-CoA (R00238, EC 2.3.1.9). Catalysed by acetyl-CoA C-acetyltransferase: CE0731, CE1270, CE2295.
  (S)-Methylmalonate semialdehyde => Methylmalonate. (S)-Methylmalonate semialdehyde + NAD+ + H2O <=> Methylmalonate + NADH + H+ (R03869, EC 1.2.1.3). Catalysed by aldehyde dehydrogenase (NAD+): CE0079, CE0555.
  Acetoacetate <=> Acetoacetyl-CoA. Succinyl-CoA + Acetoacetate <=> Succinate + Acetoacetyl-CoA (R00410, EC 2.8.3.5). Catalysed by 3-oxoacid CoA-transferase: CE0326; 3-oxoacid CoA-transferase subunit A: CE1268, CE2293; 3-oxoacid CoA-transferase subunit B: CE1269, CE2292.
  L-Valine <=> 3-Methyl-2-oxobutanoic acid. L-Valine + 2-Oxoglutarate <=> 3-Methyl-2-oxobutanoic acid + L-Glutamate (R01214, EC 2.6.1.42). Catalysed by branched-chain amino acid aminotransferase: ilvE.
  L-Isoleucine <=> (S)-3-Methyl-2-oxopentanoic acid. L-Isoleucine + 2-Oxoglutarate <=> (S)-3-Methyl-2-oxopentanoic acid + L-Glutamate (R02199, EC 2.6.1.42). Catalysed by branched-chain amino acid aminotransferase: ilvE.

## Modules complete in this genome
  Propanoyl-CoA metabolism, propanoyl-CoA => succinyl-CoA (M00741)
